Cysteine Metabolism in Buchnera aphidicola str Sg Schizaphis graminum
Subsystem of EMBL GEMs Buchnera aphidicola str Sg Schizaphis graminum, a genome-scale metabolic model of Buchnera aphidicola str Sg Schizaphis graminum. It holds 10 reactions and 8 genes.
The model file names no subsystems; reactions are grouped by the subsystem or pathway that their identifiers have in BiGG, VMH, KEGG or MetaCyc, so a group may be only a fragment of its pathway.

1. Alanyl aminopeptidase (cys-gly), EC 3.4.13.18
   Cys-Gly + H2O → L-Cysteine + Glycine  (cytosol)
   Genes: WP_011053875.1 or WP_011054077.1

2. Cysteine desulfurase
   L-Cysteine → L-Alanine + Sulfur  (cytosol)
   Genes: WP_011054077.1

3. Sulfate adenyltransferase, EC 2.7.7.4
   ATP + GTP + H2O + Sulfate → Adenosine 5'-phosphosulfate + GDP + Phosphate + Diphosphate  (cytosol)
   Genes: WP_011054016.1

4. Adenylyl-sulfate kinase, EC 2.7.1.25
   Adenosine 5'-phosphosulfate + ATP → ADP + H+ + 3'-Phosphoadenylyl sulfate  (cytosol)
   Genes: WP_011053924.1

5. Phosphoadenylyl-sulfate reductase (thioredoxin), EC 1.8.4.8
   3'-Phosphoadenylyl sulfate + Reduced thioredoxin → 2 H+ + Adenosine 3',5'-bisphosphate + Sulfite + Oxidized thioredoxin  (cytosol)
   Genes: WP_011054073.1

6. 3',5'-bisphosphate nucleotidase, EC 3.1.3.7
   H2O + Adenosine 3',5'-bisphosphate → AMP + Phosphate  (cytosol)

7. Phosphoadenylyl-sulfate reductase (glutaredoxin), EC 1.8.4.8
   Glutaredoxin (reduced) + 3'-Phosphoadenylyl sulfate → Glutaredoxin (oxidized) + 2 H+ + Adenosine 3',5'-bisphosphate + Sulfite  (cytosol)
   Genes: WP_011053713.1

8. Serine O-acetyltransferase, EC 2.3.1.30
   Acetyl-CoA + L-Serine ⇌ O-Acetyl-L-serine + CoA  (cytosol)

9. Cysteine synthase, EC 2.5.1.65
   O-Acetyl-L-serine + Hydrogen sulfide → Acetate + L-Cysteine + H+  (cytosol)
   Genes: WP_011053600.1

10. O-acetyl-L-serine sulfhydrylase, EC 2.5.1.47
   O-Acetyl-L-serine + Thiosulfate → Acetate + S-Sulfo-L-cysteine  (cytosol)
   Genes: WP_044006041.1